One subsystem of phaeogem Pylaiella littoralis, a genome-scale metabolic model of Pylaiella littoralis: 6 reactions and 5 genes.

1. RXN-11409
   GTP + 2 hydroxyl radical → H2O + 8-oxo-GTP  (cytosol)

2. 8-oxo-7,8-dihydroguanosine triphosphate pyrophosphatase
   8-oxo-GTP + H2O → 8-oxo-GDP + phosphate + H+  (cytosol)
   Genes: (P_littoralis_Contig221_40_4) or (P_littoralis_Contig82_64_1) or (P_littoralis_Contig162_23_1)

3. 8-oxo-dGDP phosphatase
   8-oxo-GDP + H2O → 8-oxo-GMP + phosphate + H+  (cytosol)
   Genes: (P_littoralis_Contig651_4_2) or (P_littoralis_Contig23_204_1)

4. RXN-11410
   dGTP + 2 hydroxyl radical → 8-oxo-dGTP + H2O  (cytosol)

5. 8-oxo-7,8-dihydroguanosine triphosphate pyrophosphatase
   8-oxo-dGTP + H2O → 8-oxo-dGDP + phosphate + H+  (cytosol)
   Genes: (P_littoralis_Contig82_64_1) or (P_littoralis_Contig221_40_4) or (P_littoralis_Contig162_23_1)

6. 8-oxo-dGDP phosphatase
   8-oxo-dGDP + H2O → 8-oxo-dGMP + phosphate + H+  (cytosol)
   Genes: (P_littoralis_Contig651_4_2) or (P_littoralis_Contig23_204_1)

Genes: P_littoralis_Contig651_4_2, P_littoralis_Contig23_204_1, P_littoralis_Contig82_64_1, P_littoralis_Contig221_40_4, P_littoralis_Contig162_23_1

Subsystem: 8-oxo-(d)GTP detoxification II